D-gluconate degradation in Debaryomyces fabryi

Class: Carbohydrate acid metabolism. Proteins placed by automatic annotation (unreviewed entries).

Member: gluconokinase (EC 2.7.1.12). Genes: AC631_02577 (A0A0V1Q024)
  D-gluconate + ATP = 6-phospho-D-gluconate + ADP + H(+) [RHEA:19433]
